Pathway: Butanoate metabolism - Butyrivibrio proteoclasticus
KEGG pathway bpb00650
Organism: Butyrivibrio proteoclasticus (Prokaryotes > Bacteria > Clostridia > Butyrivibrio)
Genes are placed on KEGG's reference pathway by orthology. The organism may not use every step.
Class: Metabolism > Carbohydrate metabolism

[Reactions]
  Acetyl-CoA <=> Acetoacetyl-CoA. 2 Acetyl-CoA <=> CoA + Acetoacetyl-CoA (R00238, EC 2.3.1.9). Catalysed by acetyl-CoA C-acetyltransferase: thlA1 (bpr_I2488), thlA2 (bpr_I2475).
  Pyruvate => Acetyl-CoA. Acetyl-CoA + Formate <=> CoA + Pyruvate (R00212, EC 2.3.1.54). Catalysed by formate C-acetyltransferase: pflB (bpr_I0112).
  Pyruvate => (S)-2-Acetolactate. (S)-2-Acetolactate + CO2 <=> 2 Pyruvate (R00226, EC 2.2.1.6). Catalysed by acetolactate synthase I/II/III large subunit: bpr_I2509, ilvB1 (bpr_I1167), ilvB2 (bpr_I1339); acetolactate synthase I/III small subunit: ilvH2 (bpr_I1658), ilvH1 (bpr_I1168).
  Pyruvate => Acetyl-CoA. 2 Reduced ferredoxin + Acetyl-CoA + CO2 + 2 H+ <=> 2 Oxidized ferredoxin + Pyruvate + CoA (R01196, EC 1.2.7.1). Catalysed by pyruvate-ferredoxin/flavodoxin oxidoreductase: bpr_I0269.
  Butanoyl-CoA <=> Butanoylphosphate. Butanoyl-CoA + Orthophosphate <=> CoA + Butanoylphosphate (R01174, EC 2.3.1.19). Catalysed by phosphate butyryltransferase: ptb (bpr_I2324).
  Butanoyl-CoA => Crotonoyl-CoA. Butanoyl-CoA + FAD <=> FADH2 + Crotonoyl-CoA (R01175, EC 1.3.8.1). Catalysed by butyryl-CoA dehydrogenase: bcd (bpr_I2485).
  Butanoic acid <=> Butanoylphosphate. ATP + Butanoic acid <=> ADP + Butanoylphosphate (R01688, EC 2.7.2.7). Catalysed by butyrate kinase: buk (bpr_I2323).
  Crotonoyl-CoA <=> (S)-3-Hydroxybutanoyl-CoA. (S)-3-Hydroxybutanoyl-CoA <=> Crotonoyl-CoA + H2O (R03026, EC 4.2.1.150). Catalysed by short-chain-enoyl-CoA hydratase: crt (bpr_I2487).
  (S)-3-Hydroxybutanoyl-CoA <=> Acetoacetyl-CoA. (S)-3-Hydroxybutanoyl-CoA + NADP+ <=> Acetoacetyl-CoA + NADPH + H+ (R01976, EC 1.1.1.157). Catalysed by 3-hydroxybutyryl-CoA dehydrogenase: hbd (bpr_I2486).
  Glutaconyl-1-CoA => Crotonoyl-CoA. Glutaconyl-1-CoA <=> Crotonoyl-CoA + CO2 (R03028, EC 1.3.8.6, 7.2.4.5). Catalysed by carboxybiotin decarboxylase: bpr_I1229; glutaconyl-CoA/methylmalonyl-CoA decarboxylase subunit gamma: bpr_I1228; glutaconyl-CoA/methylmalonyl-CoA decarboxylase subunit delta: bpr_I1227.
